MapMan bin: Cytoskeleton organisation > microfilament network > actin polymerisation > Arp2/3 actin polymerization initiation complex > component ArpC1
Species: Chlamydomonas reinhardtii
Database: MapMan bin assignment (PLAZA 5.0)
Identifier: 20.2.2.1.3
Parent bin: Cytoskeleton organisation > microfilament network > actin polymerisation > Arp2/3 actin polymerization initiation complex

Genes assigned to this bin (1):
- CHLRE_16g648100v5 (uncharacterized protein)
